A KEGG organism pathway
Organism: Pseudorhizobium flavum (Prokaryotes > Bacteria > Alphaproteobacteria > Pseudorhizobium)
Projected from a reference pathway through KEGG orthologs, so not all of it need apply to this organism.
Only part of this genome's gene assignments is listed here.

## Reactions
  epsilon-Caprolactone => 6-Hydroxyhexanoic acid. epsilon-Caprolactone + H2O <=> 6-Hydroxyhexanoic acid (R03751, EC 3.1.1.17). Catalysed by gluconolactonase: RFYW14_03238.
  Adipyl-CoA => 5-Carboxy-2-pentenoyl-CoA. Adipyl-CoA + FAD <=> 5-Carboxy-2-pentenoyl-CoA + FADH2 (R06943, EC 1.3.99.-). Catalysed by acyl-CoA dehydrogenase: RFYW14_04498.
  5-Carboxy-2-pentenoyl-CoA => (3S)-3-Hydroxyadipyl-CoA. 5-Carboxy-2-pentenoyl-CoA + H2O <=> (3S)-3-Hydroxyadipyl-CoA (R06942, EC 4.2.1.17). Catalysed by enoyl-CoA hydratase: RFYW14_00278; 3-hydroxyacyl-CoA dehydrogenase / enoyl-CoA hydratase / 3-hydroxybutyryl-CoA epimerase: RFYW14_00399.
  (3S)-3-Hydroxyadipyl-CoA => 3-Oxoadipyl-CoA. (3S)-3-Hydroxyadipyl-CoA + NAD+ <=> 3-Oxoadipyl-CoA + NADH + H+ (R06941, EC 1.1.1.35). Catalysed by 3-hydroxyacyl-CoA dehydrogenase / enoyl-CoA hydratase / 3-hydroxybutyryl-CoA epimerase: RFYW14_00399.

This pathway is Caprolactam degradation - Pseudorhizobium flavum.
KEGG pathway rfv00930
Class: Metabolism > Xenobiotics biodegradation and metabolism
